Organism: Globisporangium ultimum DAOM BR144. Proteins placed by automatic annotation (unreviewed entries).

Sub-pathway: isopentenyl diphosphate from (R)-mevalonate
Step 1 of 3: mevalonate kinase (EC 2.7.1.36). Genes: PYU1_G003306 (K3WEC4)
  (R)-mevalonate + ATP = (R)-5-phosphomevalonate + ADP + H(+) [RHEA:17065]

Not placed at a step:
Other members. Genes: PYU1_G000676 (K3W6T5)

Pathway: isopentenyl diphosphate biosynthesis via mevalonate pathway (isoprenoid biosynthesis) in Globisporangium ultimum DAOM BR144.
